A KEGG organism pathway
Organism: Erysipelothrix enhydrae (Prokaryotes > Bacteria > other Bacillota > Erysipelothrix)
Genes are placed on KEGG's reference pathway by orthology. The organism may not use every step.
Only part of this genome's gene assignments is listed here.

[Reactions]
  4-Chlorocatechol => 5-Chloro-2-hydroxymuconic semialdehyde. 4-Chlorocatechol + Oxygen <=> 5-Chloro-2-hydroxymuconic semialdehyde (R05406, EC 1.13.11.2). Catalysed by catechol 2,3-dioxygenase: LLS04_03435.

This pathway is Chlorocyclohexane and chlorobenzene degradation - Erysipelothrix enhydrae.
KEGG pathway eeh00361
Class: Metabolism > Xenobiotics biodegradation and metabolism
